Organism: Plesiomonas shigelloides 302-73
Category: Metabolite Pathway / Metabolic
Propagated by homology from SMP0001033

Description
Fatty acid oxidation is also known as beta-oxidation. Fatty acids are an important energy source because they are anhydrous and can be reduced. Fatty acids are good sources of energy as they yield more energy than carbohydrates. The fatty acid oxidation pathway degrades fatty acids into acetyl-CoA under anaerobic and aerobic conditions. Enzymes of this pathway can process short and long chain fatty acids. The first step in the pathway is the conversion of acyl-CoA to enoyl-CoA. The pathway continues in a cycle, each turn removing two carbon atoms from the input acyl-CoA to produce acetyl-CoA. Each turn also produces NADH.

Proteins
Long-chain-fatty-acid--CoA ligase; 3-ketoacyl-CoA thiolase; Acetyl-CoA acetyltransferase

Genes in the diagram
PLESHI_15574, PLESHI_12825, fadA, PLESHI_12330

Compounds and other labels in the diagram
3-Hydroxybutyryl-CoA; Acetoacetyl-CoA; Acetyl-CoA; Adenosine monophosphate; Adenosine triphosphate; an oxidized electron-transfer flavoprotein ; Butyric acid; Butyryl-CoA; Coenzyme A; Crotonoyl-CoA; Hydrogen Ion; NAD; NADH; Reduced electron-transfer flavoprotein; Water

Reactions among these elements
1. Acetoacetyl-CoA => Coenzyme A + Acetyl-CoA; catalyst: acetyl-CoA acetyltransferase
2. Acetoacetyl-CoA + Coenzyme A <=> 2 Acetyl-CoA; catalyst: acetyl-CoA acetyltransferase, Acetyl-CoA acetyltransferase
3. Butyryl-CoA + an oxidized electron-transfer flavoprotein  + Hydrogen Ion => Crotonoyl-CoA + Reduced electron-transfer flavoprotein

Pathway: Fatty Acid Oxidation (Butanoate) (SMP0373101, PW378999)